L-valine biosynthesis in Tateyamaria omphalii

Class: Amino-acid biosynthesis. Proteins placed by automatic annotation (unreviewed entries).

Sub-pathway: L-valine from pyruvate
Step 1 of 4: acetolactate synthase (EC 2.2.1.6). Genes: BWR18_05845 (A0A1P8MT90), BWR18_05850 (A0A1P8N088)
  2 pyruvate + H(+) = (2S)-2-acetolactate + CO2 [RHEA:25249]
Step 2 of 4: ketol-acid reductoisomerase (NADP(+)) (EC 1.1.1.86); ketol-acid reductoisomerase [NAD(P)(+)] (EC 1.1.1.383). Genes: ilvC (BWR18_04985, A0A1P8MSQ9)
  (2R)-2,3-dihydroxy-3-methylbutanoate + NADP(+) = (2S)-2-acetolactate + NADPH + H(+) [RHEA:22068]
  (2R,3R)-2,3-dihydroxy-3-methylpentanoate + NADP(+) = (S)-2-ethyl-2-hydroxy-3-oxobutanoate + NADPH + H(+) [RHEA:13493]
Step 3 of 4: dihydroxy-acid dehydratase (EC 4.2.1.9). Genes: ilvD (BWR18_17050, A0A1P8MYN5)
  (2R,3R)-2,3-dihydroxy-3-methylpentanoate = (S)-3-methyl-2-oxopentanoate + H2O [RHEA:27694]
  (2R)-2,3-dihydroxy-3-methylbutanoate = 3-methyl-2-oxobutanoate + H2O [RHEA:24809]
Step 4 of 4: branched-chain-amino-acid transaminase (EC 2.6.1.42). Genes: ilvE (BWR18_16115, A0A1P8MY68)
  L-leucine + 2-oxoglutarate = 4-methyl-2-oxopentanoate + L-glutamate [RHEA:18321]
  L-isoleucine + 2-oxoglutarate = (S)-3-methyl-2-oxopentanoate + L-glutamate [RHEA:24801]
  L-valine + 2-oxoglutarate = 3-methyl-2-oxobutanoate + L-glutamate [RHEA:24813]
